# Citrate cycle (TCA cycle) - Luteimonas fraxinea
KEGG pathway lfx00020
Organism: Luteimonas fraxinea (Prokaryotes > Bacteria > other Gammaproteobacteria > Luteimonas)
The steps and any description are KEGG's general ones. This genome's genes are matched to them by orthology.
Class: Metabolism > Carbohydrate metabolism

[Citrate cycle (TCA cycle, Krebs cycle) (module M00009, complete in this genome)]
Step 1: Acetyl-CoA + Oxaloacetate <=> Citrate. Citrate + CoA <=> Acetyl-CoA + H2O + Oxaloacetate (R00351, EC 2.3.3.1, 2.3.3.5). Catalysed by citrate synthase: LU699_03580, LU699_04485; 2-methylcitrate synthase: prpC (LU699_03570).
Step 2: Citrate <=> Isocitrate. Citrate <=> cis-Aconitate + H2O (R01325, EC 4.2.1.3). Catalysed by aconitate hydratase 2 / 2-methylisocitrate dehydratase: acnB (LU699_17445); aconitate hydratase A / 2-methylisocitrate dehydratase: acnA (LU699_17400). Then: Isocitrate <=> cis-Aconitate + H2O (R01900, EC 4.2.1.3). Catalysed by aconitate hydratase 2 / 2-methylisocitrate dehydratase: acnB; aconitate hydratase A / 2-methylisocitrate dehydratase: acnA. Alternatively: Citrate <=> Isocitrate (R01324, EC 4.2.1.3). Catalysed by aconitate hydratase 2 / 2-methylisocitrate dehydratase: acnB; aconitate hydratase A / 2-methylisocitrate dehydratase: acnA.
Step 3: Isocitrate => 2-Oxoglutarate. Isocitrate + NADP+ <=> Oxalosuccinate + NADPH + H+ (R01899, EC 1.1.1.42). Catalysed by isocitrate dehydrogenase: LU699_09085. Then: Oxalosuccinate <=> 2-Oxoglutarate + CO2 (R00268, EC 1.1.1.42). Catalysed by isocitrate dehydrogenase: LU699_09085. Alternatively: Isocitrate + NADP+ <=> 2-Oxoglutarate + CO2 + NADPH + H+ (R00267, EC 1.1.1.42). Catalysed by isocitrate dehydrogenase: LU699_09085. Alternatively: Isocitrate + NAD+ <=> 2-Oxoglutarate + CO2 + NADH + H+ (R00709, EC 1.1.1.41). Catalysed by isocitrate dehydrogenase (NAD+): LU699_01435.
Step 4: 2-Oxoglutarate + Enzyme N6-(lipoyl)lysine => [Dihydrolipoyllysine-residue succinyltransferase] S-succinyldihydrolipoyllysine. 2-Oxoglutarate + Thiamin diphosphate <=> 3-Carboxy-1-hydroxypropyl-ThPP + CO2 (R00621, EC 1.2.4.2). Catalysed by 2-oxoglutarate dehydrogenase E1 component: LU699_00970. Then: 3-Carboxy-1-hydroxypropyl-ThPP + Enzyme N6-(lipoyl)lysine <=> [Dihydrolipoyllysine-residue succinyltransferase] S-succinyldihydrolipoyllysine + Thiamin diphosphate (R03316, EC 1.2.4.2). Catalysed by 2-oxoglutarate dehydrogenase E1 component: LU699_00970. Alternatively: 2-Oxoglutarate + Enzyme N6-(lipoyl)lysine <=> [Dihydrolipoyllysine-residue succinyltransferase] S-succinyldihydrolipoyllysine + CO2 (R01700, EC 1.2.4.2). Catalysed by 2-oxoglutarate dehydrogenase E1 component: LU699_00970.
Step 5: [Dihydrolipoyllysine-residue succinyltransferase] S-succinyldihydrolipoyllysine <=> Succinyl-CoA + Enzyme N6-(dihydrolipoyl)lysine. Succinyl-CoA + Enzyme N6-(dihydrolipoyl)lysine <=> CoA + [Dihydrolipoyllysine-residue succinyltransferase] S-succinyldihydrolipoyllysine (R02570, EC 2.3.1.61). Catalysed by 2-oxoglutarate dehydrogenase E2 component (dihydrolipoamide succinyltransferase): sucB (LU699_00975).
Step 6: Enzyme N6-(dihydrolipoyl)lysine <=> Enzyme N6-(lipoyl)lysine. Enzyme N6-(dihydrolipoyl)lysine + NAD+ <=> Enzyme N6-(lipoyl)lysine + NADH + H+ (R07618, EC 1.8.1.4). Catalysed by dihydrolipoyl dehydrogenase: lpdA (LU699_00980), lpdA (LU699_11215), lpdA (LU699_17770).
Step 7: Succinyl-CoA <=> Succinate. ATP + Succinate + CoA <=> ADP + Orthophosphate + Succinyl-CoA (R00405, EC 6.2.1.5). Catalysed by succinyl-CoA synthetase alpha subunit: sucD (LU699_04640); succinyl-CoA synthetase beta subunit: sucC (LU699_04645).
Step 8: Succinate <=> Fumarate. Quinone + Succinate <=> Hydroquinone + Fumarate (R02164, EC 1.3.5.1). Catalysed by succinate dehydrogenase flavoprotein subunit: sdhA (LU699_16295); succinate dehydrogenase iron-sulfur subunit: LU699_16300; succinate dehydrogenase cytochrome b subunit: sdhC (LU699_16285); succinate dehydrogenase membrane anchor subunit: sdhD (LU699_16290).
Step 9: Fumarate <=> (S)-Malate. (S)-Malate <=> Fumarate + H2O (R01082, EC 4.2.1.2). Catalysed by fumarate hydratase, class I: LU699_16180; fumarate hydratase, class II: LU699_00940.
Step 10: (S)-Malate <=> Oxaloacetate. (S)-Malate + NAD+ <=> Oxaloacetate + NADH + H+ (R00342, EC 1.1.1.37). Catalysed by malate dehydrogenase: LU699_03590.

[Pyruvate oxidation, pyruvate => acetyl-CoA (module M00307, complete in this genome)]
Step 1: Pyruvate + Thiamin diphosphate => 2-(alpha-Hydroxyethyl)thiamine diphosphate. Pyruvate + Thiamin diphosphate <=> 2-(alpha-Hydroxyethyl)thiamine diphosphate + CO2 (R00014, EC 1.2.4.1). Catalysed by pyruvate dehydrogenase E1 component: aceE (LU699_06970).
Step 2: 2-(alpha-Hydroxyethyl)thiamine diphosphate + Enzyme N6-(lipoyl)lysine <=> [Dihydrolipoyllysine-residue acetyltransferase] S-acetyldihydrolipoyllysine + Thiamin diphosphate (R03270, EC 1.2.4.1). Catalysed by pyruvate dehydrogenase E1 component: aceE.
Step 3: [Dihydrolipoyllysine-residue acetyltransferase] S-acetyldihydrolipoyllysine <=> Acetyl-CoA + Enzyme N6-(dihydrolipoyl)lysine. Acetyl-CoA + Enzyme N6-(dihydrolipoyl)lysine <=> CoA + [Dihydrolipoyllysine-residue acetyltransferase] S-acetyldihydrolipoyllysine (R02569, EC 2.3.1.12). Catalysed by pyruvate dehydrogenase E2 component (dihydrolipoyllysine-residue acetyltransferase): aceF (LU699_11205).
  Alternative to steps 1-3: Pyruvate => Acetyl-CoA. Pyruvate + CoA + NAD+ <=> Acetyl-CoA + CO2 + NADH + H+ (R00209, EC 1.2.1.104). Catalysed by pyruvate dehydrogenase E1 component: aceE; dihydrolipoyl dehydrogenase: lpdA; pyruvate dehydrogenase E2 component (dihydrolipoyllysine-residue acetyltransferase): aceF.
Step 4: Enzyme N6-(dihydrolipoyl)lysine <=> Enzyme N6-(lipoyl)lysine. Reaction R07618 (lpdA), as in step 6 of module M00009.

[Modules complete in this genome]
  Citrate cycle, first carbon oxidation, oxaloacetate => 2-oxoglutarate (M00010)
  Citrate cycle, second carbon oxidation, 2-oxoglutarate => oxaloacetate (M00011)
  Citrate cycle (TCA cycle, Krebs cycle) (M00009)
  Pyruvate oxidation, pyruvate => acetyl-CoA (M00307)
  Methylcitrate cycle (M00982)
